Glycine, serine, alanine, and threonine metabolism in Fusobacterium nucleatum subsp vincentii 3 1 36A2
Subsystem of AGORA2 Fusobacterium nucleatum subsp vincentii 3 1 36A2, a genome-scale metabolic model of Fusobacterium nucleatum subsp vincentii 3 1 36A2, version 2.01. It holds 12 reactions and 8 genes.

reaction | equation | compartment | EC | gene rule | PMID
L-2-amino-3-oxobutanoate decarboxylation (spontaneous) | L-2-amino-3-oxobutanoic acid + proton -> ammonioacetone + Carbon dioxide | cytosol | 1.1.1.381 | - | -
aminopropanol dehydrogenase | ammonioacetone + proton + Nicotinamide adenine dinucleotide - reduced -> 1-Aminopropan-2-ol + Nicotinamide adenine dinucleotide | cytosol | 1.1.1.75 | - | -
aspartate-semialdehyde dehydrogenase | L-Aspartate 4-semialdehyde + Nicotinamide adenine dinucleotide phosphate + hydrogenphosphate <-> 4-Phospho-L-aspartate + proton + Nicotinamide adenine dinucleotide phosphate - reduced | cytosol | 1.2.1.11 | - | -
aspartate kinase | L-aspartate + ATP <-> 4-Phospho-L-aspartate + ADP | cytosol | 2.7.2.4 | - | -
homoserine kinase | ATP + L-homoserine -> ADP + proton + O-phosphonato-L-homoserine(2-) | cytosol | 2.7.1.39 | 469604.7.394_6.peg | -
3-Phospho-D-glycerateNAD+ 2-oxidoreductase | 3-Phospho-D-glycerate + Nicotinamide adenine dinucleotide <-> 3-phosphonatooxypyruvate(3-) + proton + Nicotinamide adenine dinucleotide - reduced | cytosol | 1.1.1.95 | 469604.7.1361.peg or 469604.7.433.peg | -
Phosphoserine Transaminase | 3-phosphonatooxypyruvate(3-) + L-glutamate -> 2-Oxoglutarate + O-Phospho-L-serine | cytosol | 2.6.1.52 | 469604.7.703_5.peg | -
Phosphoserine Phosphatase (L-Serine) | Water + O-Phospho-L-serine -> hydrogenphosphate + L-serine | cytosol | 3.1.3.3 | 469604.7.358_4.peg | -
sarcosine oxidase | Water + O2 + Sarcosine -> formaldehyde + Glycine + Hydrogen peroxide | cytosol | 1.5.3.1 | 68766.4.peg.450 | -
Threonine aldolase | L-threonine -> Acetaldehyde + Glycine | cytosol | - | 469604.7.295.peg | -
L-Threonine Deaminase | L-threonine -> 2-Oxobutanoate + Ammonium | cytosol | 4.3.1.19 | 469604.7.1424_1.peg | -
2-Oxobutanoate Dehydrogenase, Cytosolic | 2-Oxobutanoate + Coenzyme A + Nicotinamide adenine dinucleotide -> Carbon dioxide + Nicotinamide adenine dinucleotide - reduced + Propanoyl-CoA | cytosol | - | - | -